One subsystem of AGORA2 Pelomonas saccharophila DSM 654, a genome-scale metabolic model of Pelomonas saccharophila DSM 654, version 2.01: 119 reactions and 27 genes (part 2 of 2).
Reactions are grouped by the subsystem they have in other AGORA2 strains.

69. 3-oxoacyl-[acyl-carrier-protein] synthase (n-C18:0), EC 2.3.1.41
   H+ + Malonyl-[acyl-carrier protein] + Palmitoyl-ACP (n-C16:0ACP) => 3-Oxooctadecanoyl-[acyl-carrier protein] + acyl carrier protein + CO2  (cytoplasm)
   Genes: (Pelomonas_saccharophila_DSM_654__.RAST.CDS.3456 or Pelomonas_saccharophila_DSM_654__.RAST.CDS.485) and (Pelomonas_saccharophila_DSM_654__.RAST.CDS.3452 or Pelomonas_saccharophila_DSM_654__.RAST.CDS.2332)

70. 3-oxoacyl-[acyl-carrier-protein] reductase (n-C18:0), EC 1.1.1.100
   3-Oxooctadecanoyl-[acyl-carrier protein] + H+ + NADPH <=> (R)-3-Hydroxyoctadecanoyl-[acyl-carrier protein] + NADP+  (cytoplasm)
   Genes: Pelomonas_saccharophila_DSM_654__.RAST.CDS.3454 or Pelomonas_saccharophila_DSM_654__.RAST.CDS.955 or Pelomonas_saccharophila_DSM_654__.RAST.CDS.5207 or Pelomonas_saccharophila_DSM_654__.RAST.CDS.3894

71. enoyl-[acyl-carrier-protein] reductase (NADH) (n-C18:0), EC 1.3.1.9
   H+ + NADH + trans-octadec-2-enoyl-[acyl-carrier protein] => NAD+ + Octadecanoyl-ACP (n-C18:0ACP)  (cytoplasm)
   Genes: Pelomonas_saccharophila_DSM_654__.RAST.CDS.1182 or Pelomonas_saccharophila_DSM_654__.RAST.CDS.580

72. enoyl-[acyl-carrier-protein] reductase (NADH) (n-C4:0), EC 1.3.1.9
   But-2-enoyl-[acyl-carrier protein] + H+ + NADH => Butyryl-ACP (n-C4:0ACP) + NAD+  (cytoplasm)
   Genes: Pelomonas_saccharophila_DSM_654__.RAST.CDS.580 or Pelomonas_saccharophila_DSM_654__.RAST.CDS.1182

73. 3-oxoacyl-[acyl-carrier-protein] synthase (n-C6:0), EC 2.3.1.41
   Butyryl-ACP (n-C4:0ACP) + H+ + Malonyl-[acyl-carrier protein] => 3-Oxohexanoyl-[acyl-carrier protein] + acyl carrier protein + CO2  (cytoplasm)
   Genes: (Pelomonas_saccharophila_DSM_654__.RAST.CDS.3456 or Pelomonas_saccharophila_DSM_654__.RAST.CDS.485) and (Pelomonas_saccharophila_DSM_654__.RAST.CDS.3452 or Pelomonas_saccharophila_DSM_654__.RAST.CDS.2332)

74. 3-oxoacyl-[acyl-carrier-protein] reductase (n-C6:0), EC 1.1.1.100
   3-Oxohexanoyl-[acyl-carrier protein] + H+ + NADPH <=> (R)-3-Hydroxyhexanoyl-[acyl-carrier protein] + NADP+  (cytoplasm)
   Genes: Pelomonas_saccharophila_DSM_654__.RAST.CDS.3894 or Pelomonas_saccharophila_DSM_654__.RAST.CDS.5207 or Pelomonas_saccharophila_DSM_654__.RAST.CDS.3454 or Pelomonas_saccharophila_DSM_654__.RAST.CDS.955

75. 4-methyl-trans-pent-2-enoyl-ACPNAD+ oxidoreductase (A-specific), EC 1.3.1.9
   4-methyl-trans-pent-2-enoyl-ACP + H+ + NADH => 4-methyl-pentanoyl-ACP + NAD+  (cytoplasm)
   Genes: Pelomonas_saccharophila_DSM_654__.RAST.CDS.580 or Pelomonas_saccharophila_DSM_654__.RAST.CDS.1182

76. 4-methyl-pentanoyl-ACPmalonyl-[acyl-carrier-protein] C-acyltransferase (decarboxylating), EC 2.3.1.41
   4-methyl-pentanoyl-ACP + H+ + Malonyl-[acyl-carrier protein] => 6-methyl-3-oxo-heptanoyl-ACP + acyl carrier protein + CO2  (cytoplasm)
   Genes: (Pelomonas_saccharophila_DSM_654__.RAST.CDS.3452 or Pelomonas_saccharophila_DSM_654__.RAST.CDS.2332) and (Pelomonas_saccharophila_DSM_654__.RAST.CDS.485 or Pelomonas_saccharophila_DSM_654__.RAST.CDS.3456)

77. 6-methyl-3-oxo-heptanoyl-ACPNADP+ oxidoreductase, EC 1.1.1.100
   6-methyl-3-oxo-heptanoyl-ACP + H+ + NADPH <=> 6-methyl-3-hydroxy-heptanoyl-ACP + NADP+  (cytoplasm)
   Genes: Pelomonas_saccharophila_DSM_654__.RAST.CDS.955 or Pelomonas_saccharophila_DSM_654__.RAST.CDS.3454 or Pelomonas_saccharophila_DSM_654__.RAST.CDS.5207 or Pelomonas_saccharophila_DSM_654__.RAST.CDS.3894

78. enoyl-[acyl-carrier-protein] reductase (NADH) (n-C6:0), EC 1.3.1.9
   H+ + NADH + trans-Hex-2-enoyl-[acyl-carrier protein] => Hexanoyl-ACP (n-C6:0ACP) + NAD+  (cytoplasm)
   Genes: Pelomonas_saccharophila_DSM_654__.RAST.CDS.580 or Pelomonas_saccharophila_DSM_654__.RAST.CDS.1182

79. 3-oxoacyl-[acyl-carrier-protein] synthase (n-C8:0), EC 2.3.1.41
   H+ + Hexanoyl-ACP (n-C6:0ACP) + Malonyl-[acyl-carrier protein] => 3-Oxooctanoyl-[acyl-carrier protein] + acyl carrier protein + CO2  (cytoplasm)
   Genes: (Pelomonas_saccharophila_DSM_654__.RAST.CDS.2332 or Pelomonas_saccharophila_DSM_654__.RAST.CDS.3452) and (Pelomonas_saccharophila_DSM_654__.RAST.CDS.485 or Pelomonas_saccharophila_DSM_654__.RAST.CDS.3456)

80. 3-oxoacyl-[acyl-carrier-protein] reductase (n-C8:0), EC 1.1.1.100
   3-Oxooctanoyl-[acyl-carrier protein] + H+ + NADPH <=> (R)-3-Hydroxyoctanoyl-[acyl-carrier protein] + NADP+  (cytoplasm)
   Genes: Pelomonas_saccharophila_DSM_654__.RAST.CDS.955 or Pelomonas_saccharophila_DSM_654__.RAST.CDS.3454 or Pelomonas_saccharophila_DSM_654__.RAST.CDS.3894 or Pelomonas_saccharophila_DSM_654__.RAST.CDS.5207

81. 6-methyl-trans-hept-2-enoyl-ACPNAD+ oxidoreductase (A-specific), EC 1.3.1.9
   6-methyl-trans-hept-2-enoyl-ACP + H+ + NADH => 6-methyl-heptanoyl-ACP + NAD+  (cytoplasm)
   Genes: Pelomonas_saccharophila_DSM_654__.RAST.CDS.580 or Pelomonas_saccharophila_DSM_654__.RAST.CDS.1182

82. 6-methyl-heptanoyl-ACPmalonyl-[acyl-carrier-protein] C-acyltransferase (decarboxylating), EC 2.3.1.41
   6-methyl-heptanoyl-ACP + H+ + Malonyl-[acyl-carrier protein] => 8-methyl-3-oxo-nonanoyl-ACP + acyl carrier protein + CO2  (cytoplasm)
   Genes: (Pelomonas_saccharophila_DSM_654__.RAST.CDS.3456 or Pelomonas_saccharophila_DSM_654__.RAST.CDS.485) and (Pelomonas_saccharophila_DSM_654__.RAST.CDS.2332 or Pelomonas_saccharophila_DSM_654__.RAST.CDS.3452)

83. 8-methyl-3-oxo-nonanoyl-ACPNADP+ oxidoreductase, EC 1.1.1.100
   8-methyl-3-oxo-nonanoyl-ACP + H+ + NADPH <=> 8-methyl-3-hydroxy-nonanoyl-ACP + NADP+  (cytoplasm)
   Genes: Pelomonas_saccharophila_DSM_654__.RAST.CDS.955 or Pelomonas_saccharophila_DSM_654__.RAST.CDS.3454 or Pelomonas_saccharophila_DSM_654__.RAST.CDS.5207 or Pelomonas_saccharophila_DSM_654__.RAST.CDS.3894

84. enoyl-[acyl-carrier-protein] reductase (NADH) (n-C8:0), EC 1.3.1.9
   H+ + NADH + trans-Oct-2-enoyl-[acyl-carrier protein] => NAD+ + Octanoyl-ACP (n-C8:0ACP)  (cytoplasm)
   Genes: Pelomonas_saccharophila_DSM_654__.RAST.CDS.1182 or Pelomonas_saccharophila_DSM_654__.RAST.CDS.580

85. 3-oxoacyl-[acyl-carrier-protein] synthase (n-C10:0), EC 2.3.1.41
   H+ + Malonyl-[acyl-carrier protein] + Octanoyl-ACP (n-C8:0ACP) => 3-Oxodecanoyl-[acyl-carrier protein] + acyl carrier protein + CO2  (cytoplasm)
   Genes: (Pelomonas_saccharophila_DSM_654__.RAST.CDS.3456 or Pelomonas_saccharophila_DSM_654__.RAST.CDS.485) and (Pelomonas_saccharophila_DSM_654__.RAST.CDS.3452 or Pelomonas_saccharophila_DSM_654__.RAST.CDS.2332)

86. 3-oxoacyl-[acyl-carrier-protein] reductase (n-C10:0), EC 1.1.1.100
   3-Oxodecanoyl-[acyl-carrier protein] + H+ + NADPH <=> (R)-3-Hydroxydecanoyl-[acyl-carrier protein] + NADP+  (cytoplasm)
   Genes: Pelomonas_saccharophila_DSM_654__.RAST.CDS.3894 or Pelomonas_saccharophila_DSM_654__.RAST.CDS.5207 or Pelomonas_saccharophila_DSM_654__.RAST.CDS.955 or Pelomonas_saccharophila_DSM_654__.RAST.CDS.3454

87. 8-methyl-trans-non-2-enoyl-ACPNAD+ oxidoreductase (A-specific), EC 1.3.1.9
   8-methyl-trans-non-2-enoyl-ACP + H+ + NADH => 8-methyl-nonanoyl-ACP + NAD+  (cytoplasm)
   Genes: Pelomonas_saccharophila_DSM_654__.RAST.CDS.580 or Pelomonas_saccharophila_DSM_654__.RAST.CDS.1182

88. 8-methyl-nonanoyl-ACPmalonyl-[acyl-carrier-protein] C-acyltransferase (decarboxylating), EC 2.3.1.41
   8-methyl-nonanoyl-ACP + H+ + Malonyl-[acyl-carrier protein] => 10-methyl-3-oxo-undecanoyl-ACP + acyl carrier protein + CO2  (cytoplasm)
   Genes: (Pelomonas_saccharophila_DSM_654__.RAST.CDS.3456 or Pelomonas_saccharophila_DSM_654__.RAST.CDS.485) and (Pelomonas_saccharophila_DSM_654__.RAST.CDS.2332 or Pelomonas_saccharophila_DSM_654__.RAST.CDS.3452)

89. 10-methyl-3-oxo-undecanoyl-ACPNADP+ oxidoreductase, EC 1.1.1.100
   10-methyl-3-oxo-undecanoyl-ACP + H+ + NADPH <=> 10-methyl-3-hydroxy-undecanoyl-ACP + NADP+  (cytoplasm)
   Genes: Pelomonas_saccharophila_DSM_654__.RAST.CDS.3894 or Pelomonas_saccharophila_DSM_654__.RAST.CDS.5207 or Pelomonas_saccharophila_DSM_654__.RAST.CDS.955 or Pelomonas_saccharophila_DSM_654__.RAST.CDS.3454

90. 3-hydroxyacyl-CoA dehydratase (3-hydroxyisobutyryl-CoA), EC 4.2.1.17
   2-Methylprop-2-enoyl-CoA + H2O => (S)-3-Hydroxyisobutyryl-CoA  (cytoplasm)
   Genes: Pelomonas_saccharophila_DSM_654__.RAST.CDS.5059 or Pelomonas_saccharophila_DSM_654__.RAST.CDS.2429 or Pelomonas_saccharophila_DSM_654__.RAST.CDS.4656 or Pelomonas_saccharophila_DSM_654__.RAST.CDS.4628 or Pelomonas_saccharophila_DSM_654__.RAST.CDS.1270 or Pelomonas_saccharophila_DSM_654__.RAST.CDS.3899 or Pelomonas_saccharophila_DSM_654__.RAST.CDS.4768 or Pelomonas_saccharophila_DSM_654__.RAST.CDS.1266 or Pelomonas_saccharophila_DSM_654__.RAST.CDS.2816

91. 2-Methylprop-2-enoyl-CoA (2-Methylbut-2-enoyl-CoA), EC 4.2.1.17
   2-methylcrotonoyl-CoA(4-) + H2O <=> (2S,3S)-3-hydroxy-2-methylbutanoyl-CoA(4-)  (cytoplasm)
   Genes: Pelomonas_saccharophila_DSM_654__.RAST.CDS.4768 or Pelomonas_saccharophila_DSM_654__.RAST.CDS.1266 or Pelomonas_saccharophila_DSM_654__.RAST.CDS.2816 or Pelomonas_saccharophila_DSM_654__.RAST.CDS.3899 or Pelomonas_saccharophila_DSM_654__.RAST.CDS.4628 or Pelomonas_saccharophila_DSM_654__.RAST.CDS.4656 or Pelomonas_saccharophila_DSM_654__.RAST.CDS.1270 or Pelomonas_saccharophila_DSM_654__.RAST.CDS.5059 or Pelomonas_saccharophila_DSM_654__.RAST.CDS.2429

92. 3-hydroxyacyl-CoA dehydrogenase (2-Methylacetoacetyl-CoA), EC 1.1.1.35
   (2S,3S)-3-hydroxy-2-methylbutanoyl-CoA(4-) + NAD+ <=> 2-methylacetoacetyl-CoA(4-) + H+ + NADH  (cytoplasm)
   Genes: (Pelomonas_saccharophila_DSM_654__.RAST.CDS.3899 or Pelomonas_saccharophila_DSM_654__.RAST.CDS.1270 or Pelomonas_saccharophila_DSM_654__.RAST.CDS.829) and unknown gene

93. Fatty-Acid- Coenzyme A Ligase (Tetradecanoate), EC 6.2.1.3
   ATP + CoA + tetradecanoate (n-C14:0) => AMP + Diphosphate + Tetradecanoyl-CoA (n-C14:0CoA)  (cytoplasm)
   Genes: Pelomonas_saccharophila_DSM_654__.RAST.CDS.4522 or Pelomonas_saccharophila_DSM_654__.RAST.CDS.3636 or Pelomonas_saccharophila_DSM_654__.RAST.CDS.100 or Pelomonas_saccharophila_DSM_654__.RAST.CDS.4698 or Pelomonas_saccharophila_DSM_654__.RAST.CDS.4942 or Pelomonas_saccharophila_DSM_654__.RAST.CDS.1168 or Pelomonas_saccharophila_DSM_654__.RAST.CDS.56

94. C160 Fatty Acid Activation, EC 6.2.1.3
   ATP + CoA + Hexadecanoate (n-C16:0) => AMP + Palmitoyl-CoA (n-C16:0CoA) + Diphosphate  (cytoplasm)
   Genes: Pelomonas_saccharophila_DSM_654__.RAST.CDS.4942 or Pelomonas_saccharophila_DSM_654__.RAST.CDS.1168 or Pelomonas_saccharophila_DSM_654__.RAST.CDS.56 or Pelomonas_saccharophila_DSM_654__.RAST.CDS.100 or Pelomonas_saccharophila_DSM_654__.RAST.CDS.4698 or Pelomonas_saccharophila_DSM_654__.RAST.CDS.3636 or Pelomonas_saccharophila_DSM_654__.RAST.CDS.4522

95. Fatty-Acid- Coenzyme A Ligase (Hexadecenoate)
   ATP + CoA + Hexadecenoate (n-C16:1) <=> AMP + Hexadecenoyl-CoA (n-C16:1CoA) + Diphosphate  (cytoplasm)
   Genes: Pelomonas_saccharophila_DSM_654__.RAST.CDS.4522 or Pelomonas_saccharophila_DSM_654__.RAST.CDS.3636 or Pelomonas_saccharophila_DSM_654__.RAST.CDS.1168 or Pelomonas_saccharophila_DSM_654__.RAST.CDS.4942 or Pelomonas_saccharophila_DSM_654__.RAST.CDS.56 or Pelomonas_saccharophila_DSM_654__.RAST.CDS.100 or Pelomonas_saccharophila_DSM_654__.RAST.CDS.4698

96. C180 Fatty Acid Activation, EC 6.2.1.3
   ATP + CoA + octadecanoate (n-C18:0) => AMP + Diphosphate + Stearoyl-CoA (n-C18:0CoA)  (cytoplasm)
   Genes: Pelomonas_saccharophila_DSM_654__.RAST.CDS.4522 or Pelomonas_saccharophila_DSM_654__.RAST.CDS.3636 or Pelomonas_saccharophila_DSM_654__.RAST.CDS.56 or Pelomonas_saccharophila_DSM_654__.RAST.CDS.4942 or Pelomonas_saccharophila_DSM_654__.RAST.CDS.1168 or Pelomonas_saccharophila_DSM_654__.RAST.CDS.100 or Pelomonas_saccharophila_DSM_654__.RAST.CDS.4698

97. C181 Fatty Acid Activation, EC 6.2.1.3
   ATP + CoA + octadecenoate (n-C18:1) => AMP + Octadecenoyl-CoA (n-C18:1CoA) + Diphosphate  (cytoplasm)
   Genes: Pelomonas_saccharophila_DSM_654__.RAST.CDS.3636 or Pelomonas_saccharophila_DSM_654__.RAST.CDS.4522 or Pelomonas_saccharophila_DSM_654__.RAST.CDS.100 or Pelomonas_saccharophila_DSM_654__.RAST.CDS.4698 or Pelomonas_saccharophila_DSM_654__.RAST.CDS.56 or Pelomonas_saccharophila_DSM_654__.RAST.CDS.4942 or Pelomonas_saccharophila_DSM_654__.RAST.CDS.1168

98. fatty-acid--CoA ligase (ANTEISO15), EC 6.2.1.3
   ATP + CoA + Fatty acid (Anteiso-C15:0) <=> fa4coa,Anteiso-C15:0 CoA Anteisopentadecanoyl-CoA + AMP + Diphosphate  (cytoplasm)
   Genes: Pelomonas_saccharophila_DSM_654__.RAST.CDS.4942 or Pelomonas_saccharophila_DSM_654__.RAST.CDS.56 or Pelomonas_saccharophila_DSM_654__.RAST.CDS.1168 or Pelomonas_saccharophila_DSM_654__.RAST.CDS.4698 or Pelomonas_saccharophila_DSM_654__.RAST.CDS.100 or Pelomonas_saccharophila_DSM_654__.RAST.CDS.4522 or Pelomonas_saccharophila_DSM_654__.RAST.CDS.3636

99. fatty-acid--CoA ligase (ANTEISO17), EC 6.2.1.3
   ATP + CoA + Fatty acid (Anteiso-C17:0) <=> fa12coa,Anteiso-C17:0 CoA Anteisoheptadecanoyl-CoA + AMP + Diphosphate  (cytoplasm)
   Genes: Pelomonas_saccharophila_DSM_654__.RAST.CDS.56 or Pelomonas_saccharophila_DSM_654__.RAST.CDS.4942 or Pelomonas_saccharophila_DSM_654__.RAST.CDS.1168 or Pelomonas_saccharophila_DSM_654__.RAST.CDS.100 or Pelomonas_saccharophila_DSM_654__.RAST.CDS.4698 or Pelomonas_saccharophila_DSM_654__.RAST.CDS.4522 or Pelomonas_saccharophila_DSM_654__.RAST.CDS.3636

100. fatty-acid--CoA ligase (ISO14), EC 6.2.1.3
   ATP + CoA + Fatty acid (Iso-C14:0) <=> AMP + fa1coa,Iso-C14:0 CoA Isotetradecanoyl-CoA + Diphosphate  (cytoplasm)
   Genes: Pelomonas_saccharophila_DSM_654__.RAST.CDS.3636 or Pelomonas_saccharophila_DSM_654__.RAST.CDS.4522 or Pelomonas_saccharophila_DSM_654__.RAST.CDS.4942 or Pelomonas_saccharophila_DSM_654__.RAST.CDS.56 or Pelomonas_saccharophila_DSM_654__.RAST.CDS.1168 or Pelomonas_saccharophila_DSM_654__.RAST.CDS.100 or Pelomonas_saccharophila_DSM_654__.RAST.CDS.4698

101. fatty-acid--CoA ligase (ISO15), EC 6.2.1.3
   ATP + CoA + Fatty acid (Iso-C15:0) <=> AMP + fa3coa,Iso-C15:0 CoA Isopentadecanoyl-CoA + Diphosphate  (cytoplasm)
   Genes: Pelomonas_saccharophila_DSM_654__.RAST.CDS.4522 or Pelomonas_saccharophila_DSM_654__.RAST.CDS.3636 or Pelomonas_saccharophila_DSM_654__.RAST.CDS.4942 or Pelomonas_saccharophila_DSM_654__.RAST.CDS.1168 or Pelomonas_saccharophila_DSM_654__.RAST.CDS.56 or Pelomonas_saccharophila_DSM_654__.RAST.CDS.100 or Pelomonas_saccharophila_DSM_654__.RAST.CDS.4698

102. fatty-acid--CoA ligase (ISO16), EC 6.2.1.3
   ATP + CoA + Fatty acid (iso-C16:0) <=> AMP + fa6coa,Iso-C16:0 CoA Isohexadecanoyl-CoA + Diphosphate  (cytoplasm)
   Genes: Pelomonas_saccharophila_DSM_654__.RAST.CDS.3636 or Pelomonas_saccharophila_DSM_654__.RAST.CDS.4522 or Pelomonas_saccharophila_DSM_654__.RAST.CDS.4942 or Pelomonas_saccharophila_DSM_654__.RAST.CDS.1168 or Pelomonas_saccharophila_DSM_654__.RAST.CDS.56 or Pelomonas_saccharophila_DSM_654__.RAST.CDS.4698 or Pelomonas_saccharophila_DSM_654__.RAST.CDS.100

103. fatty-acid--CoA ligase (ISO17), EC 6.2.1.3
   ATP + CoA + Fatty acid (Iso-C17:0) <=> AMP + fa11coa, Iso-C17:0 CoA Isoheptadecanoyl-CoA + Diphosphate  (cytoplasm)
   Genes: Pelomonas_saccharophila_DSM_654__.RAST.CDS.4522 or Pelomonas_saccharophila_DSM_654__.RAST.CDS.3636 or Pelomonas_saccharophila_DSM_654__.RAST.CDS.4942 or Pelomonas_saccharophila_DSM_654__.RAST.CDS.56 or Pelomonas_saccharophila_DSM_654__.RAST.CDS.1168 or Pelomonas_saccharophila_DSM_654__.RAST.CDS.100 or Pelomonas_saccharophila_DSM_654__.RAST.CDS.4698

104. 3-hydroxyacyl-CoA dehydrogenase (acetoacetyl-CoA), EC 1.1.1.35
   Acetoacetyl-CoA + H+ + NADH <=> (S)-3-hydroxybutanoyl-CoA(4-) + NAD+  (cytoplasm)
   Genes: (Pelomonas_saccharophila_DSM_654__.RAST.CDS.829 or Pelomonas_saccharophila_DSM_654__.RAST.CDS.1270 or Pelomonas_saccharophila_DSM_654__.RAST.CDS.3899) and unknown gene

105. 3-hydroxyacyl-CoA dehydratase (3-hydroxybutanoyl-CoA), EC 4.2.1.17
   (S)-3-hydroxybutanoyl-CoA(4-) <=> crotonoyl-CoA(4-) + H2O  (cytoplasm)
   Genes: Pelomonas_saccharophila_DSM_654__.RAST.CDS.4656 or Pelomonas_saccharophila_DSM_654__.RAST.CDS.4628 or Pelomonas_saccharophila_DSM_654__.RAST.CDS.1270 or Pelomonas_saccharophila_DSM_654__.RAST.CDS.5059 or Pelomonas_saccharophila_DSM_654__.RAST.CDS.2429 or Pelomonas_saccharophila_DSM_654__.RAST.CDS.4768 or Pelomonas_saccharophila_DSM_654__.RAST.CDS.1266 or Pelomonas_saccharophila_DSM_654__.RAST.CDS.2816 or Pelomonas_saccharophila_DSM_654__.RAST.CDS.3899

106. 3-hydroxyacyl-CoA dehydrogenase (3-oxohexanoyl-CoA), EC 1.1.1.35
   3-Oxohexanoyl-CoA + H+ + NADH <=> (S)-3-Hydroxyhexanoyl-CoA + NAD+  (cytoplasm)
   Genes: (Pelomonas_saccharophila_DSM_654__.RAST.CDS.3899 or Pelomonas_saccharophila_DSM_654__.RAST.CDS.829 or Pelomonas_saccharophila_DSM_654__.RAST.CDS.1270) and unknown gene

107. 3-hydroxyacyl-CoA dehydrogenase (3-oxooctanoyl-CoA), EC 1.1.1.35
   3-Oxooctanoyl-CoA + H+ + NADH <=> (S)-3-Hydroxyoctanoyl-CoA + NAD+  (cytoplasm)
   Genes: (Pelomonas_saccharophila_DSM_654__.RAST.CDS.1270 or Pelomonas_saccharophila_DSM_654__.RAST.CDS.829 or Pelomonas_saccharophila_DSM_654__.RAST.CDS.3899) and unknown gene

108. 3-hydroxyacyl-CoA dehydratase (3-hydroxyoctanoyl-CoA), EC 4.2.1.17
   (S)-3-Hydroxyoctanoyl-CoA <=> H2O + trans-Oct-2-enoyl-CoA  (cytoplasm)
   Genes: Pelomonas_saccharophila_DSM_654__.RAST.CDS.1270 or Pelomonas_saccharophila_DSM_654__.RAST.CDS.4628 or Pelomonas_saccharophila_DSM_654__.RAST.CDS.4656 or Pelomonas_saccharophila_DSM_654__.RAST.CDS.2429 or Pelomonas_saccharophila_DSM_654__.RAST.CDS.5059 or Pelomonas_saccharophila_DSM_654__.RAST.CDS.2816 or Pelomonas_saccharophila_DSM_654__.RAST.CDS.1266 or Pelomonas_saccharophila_DSM_654__.RAST.CDS.4768 or Pelomonas_saccharophila_DSM_654__.RAST.CDS.3899

109. 3-hydroxyacyl-CoA dehydrogenase (3-oxodecanoyl-CoA), EC 1.1.1.35
   3-Oxodecanoyl-CoA + H+ + NADH <=> (S)-3-Hydroxydecanoyl-CoA + NAD+  (cytoplasm)
   Genes: unknown gene and (Pelomonas_saccharophila_DSM_654__.RAST.CDS.3899 or Pelomonas_saccharophila_DSM_654__.RAST.CDS.829 or Pelomonas_saccharophila_DSM_654__.RAST.CDS.1270)

110. 3-hydroxyacyl-CoA dehydratase (3-hydroxydecanoyl-CoA), EC 4.2.1.17
   (S)-3-Hydroxydecanoyl-CoA <=> trans-Dec-2-enoyl-CoA + H2O  (cytoplasm)
   Genes: Pelomonas_saccharophila_DSM_654__.RAST.CDS.3899 or Pelomonas_saccharophila_DSM_654__.RAST.CDS.4768 or Pelomonas_saccharophila_DSM_654__.RAST.CDS.1266 or Pelomonas_saccharophila_DSM_654__.RAST.CDS.2816 or Pelomonas_saccharophila_DSM_654__.RAST.CDS.5059 or Pelomonas_saccharophila_DSM_654__.RAST.CDS.2429 or Pelomonas_saccharophila_DSM_654__.RAST.CDS.4628 or Pelomonas_saccharophila_DSM_654__.RAST.CDS.4656 or Pelomonas_saccharophila_DSM_654__.RAST.CDS.1270

111. 3-hydroxyacyl-CoA dehydrogenase (3-oxododecanoyl-CoA), EC 1.1.1.35
   3-Oxododecanoyl-CoA + H+ + NADH <=> (S)-3-Hydroxydodecanoyl-CoA + NAD+  (cytoplasm)
   Genes: (Pelomonas_saccharophila_DSM_654__.RAST.CDS.829 or Pelomonas_saccharophila_DSM_654__.RAST.CDS.1270 or Pelomonas_saccharophila_DSM_654__.RAST.CDS.3899) and unknown gene

112. 3-hydroxyacyl-CoA dehydratase (3-hydroxydodecanoyl-CoA), EC 4.2.1.17
   (S)-3-Hydroxydodecanoyl-CoA <=> trans-Dodec-2-enoyl-CoA + H2O  (cytoplasm)
   Genes: Pelomonas_saccharophila_DSM_654__.RAST.CDS.1270 or Pelomonas_saccharophila_DSM_654__.RAST.CDS.4628 or Pelomonas_saccharophila_DSM_654__.RAST.CDS.4656 or Pelomonas_saccharophila_DSM_654__.RAST.CDS.2429 or Pelomonas_saccharophila_DSM_654__.RAST.CDS.5059 or Pelomonas_saccharophila_DSM_654__.RAST.CDS.2816 or Pelomonas_saccharophila_DSM_654__.RAST.CDS.1266 or Pelomonas_saccharophila_DSM_654__.RAST.CDS.4768 or Pelomonas_saccharophila_DSM_654__.RAST.CDS.3899

113. 3-hydroxyacyl-CoA dehydrogenase (3-oxotetradecanoyl-CoA), EC 1.1.1.35
   3-Oxotetradecanoyl-CoA + H+ + NADH <=> (S)-3-Hydroxytetradecanoyl-CoA + NAD+  (cytoplasm)
   Genes: (Pelomonas_saccharophila_DSM_654__.RAST.CDS.3899 or Pelomonas_saccharophila_DSM_654__.RAST.CDS.1270 or Pelomonas_saccharophila_DSM_654__.RAST.CDS.829) and unknown gene

114. 3-hydroxyacyl-CoA dehydratase (3-hydroxytetradecanoyl-CoA), EC 4.2.1.17
   (S)-3-Hydroxytetradecanoyl-CoA <=> H2O + trans-Tetradec-2-enoyl-CoA  (cytoplasm)
   Genes: Pelomonas_saccharophila_DSM_654__.RAST.CDS.1270 or Pelomonas_saccharophila_DSM_654__.RAST.CDS.4628 or Pelomonas_saccharophila_DSM_654__.RAST.CDS.4656 or Pelomonas_saccharophila_DSM_654__.RAST.CDS.2429 or Pelomonas_saccharophila_DSM_654__.RAST.CDS.5059 or Pelomonas_saccharophila_DSM_654__.RAST.CDS.2816 or Pelomonas_saccharophila_DSM_654__.RAST.CDS.4768 or Pelomonas_saccharophila_DSM_654__.RAST.CDS.1266 or Pelomonas_saccharophila_DSM_654__.RAST.CDS.3899

115. 3-hydroxyacyl-CoA dehydrogenase (3-oxohexadecanoyl-CoA), EC 1.1.1.35
   3-oxopalmitoyl-CoA(4-) + H+ + NADH <=> (S)-3-Hydroxyhexadecanoyl-CoA + NAD+  (cytoplasm)
   Genes: (Pelomonas_saccharophila_DSM_654__.RAST.CDS.1270 or Pelomonas_saccharophila_DSM_654__.RAST.CDS.829 or Pelomonas_saccharophila_DSM_654__.RAST.CDS.3899) and unknown gene

116. 3-hydroxyacyl-CoA dehydratase (3-hydroxyhexadecanoyl-CoA), EC 4.2.1.17
   (S)-3-Hydroxyhexadecanoyl-CoA <=> H2O + trans-Hexadec-2-enoyl-CoA  (cytoplasm)
   Genes: Pelomonas_saccharophila_DSM_654__.RAST.CDS.5059 or Pelomonas_saccharophila_DSM_654__.RAST.CDS.2429 or Pelomonas_saccharophila_DSM_654__.RAST.CDS.4628 or Pelomonas_saccharophila_DSM_654__.RAST.CDS.4656 or Pelomonas_saccharophila_DSM_654__.RAST.CDS.1270 or Pelomonas_saccharophila_DSM_654__.RAST.CDS.3899 or Pelomonas_saccharophila_DSM_654__.RAST.CDS.4768 or Pelomonas_saccharophila_DSM_654__.RAST.CDS.1266 or Pelomonas_saccharophila_DSM_654__.RAST.CDS.2816

117. 3-hydroxyadipyl-CoA dehydrogenase (NADH), EC 1.1.1.35
   (3S)-3-Hydroxyadipyl-CoA + NAD+ => H+ + NADH + 3-Oxoadipyl-CoA  (cytoplasm)
   Genes: (Pelomonas_saccharophila_DSM_654__.RAST.CDS.3899 or Pelomonas_saccharophila_DSM_654__.RAST.CDS.829 or Pelomonas_saccharophila_DSM_654__.RAST.CDS.1270) and unknown gene

118. beta-ketoacyl-ACP synthase, EC 2.3.1.41
   Acetyl-ACP + H+ + Malonyl-[acyl-carrier protein] => acyl carrier protein + Acetoacetyl-ACP + CO2  (cytoplasm)
   Genes: (Pelomonas_saccharophila_DSM_654__.RAST.CDS.3456 or Pelomonas_saccharophila_DSM_654__.RAST.CDS.485) and (Pelomonas_saccharophila_DSM_654__.RAST.CDS.3452 or Pelomonas_saccharophila_DSM_654__.RAST.CDS.2332)

119. 3-oxoacyl-[acyl-carrier-protein] reductase (n-C4:0), EC 1.1.1.100
   Acetoacetyl-ACP + H+ + NADPH <=> (3R)-3-Hydroxyacyl-[acyl-carrier protein] + NADP+  (cytoplasm)
   Genes: Pelomonas_saccharophila_DSM_654__.RAST.CDS.5207 or Pelomonas_saccharophila_DSM_654__.RAST.CDS.3894 or Pelomonas_saccharophila_DSM_654__.RAST.CDS.955 or Pelomonas_saccharophila_DSM_654__.RAST.CDS.3454

Subsystem: Fatty acid synthesis